CCNE2: predicted functional interactions
Reactome functional interaction network. Organism: Homo sapiens.

CCNE2 has a predicted functional interaction (classifier score) with AURKA (0.93), BUB1 (0.92), BUB1B (0.91), CCNA2 (0.91), CCNB2 (0.93), CCNE1 (0.94), CDK3 (0.96), CDKN1C (0.96), CDKN3 (0.88), CENPE (0.88), DTL (0.91), FBXO5 (0.93), KIF14 (0.94), KNL1 (0.89), KNTC1 (0.89), MCM10 (0.90), MCM4 (0.94), NCAPG (0.90), NCAPG2 (0.92), RBL1 (0.90), RBL2 (0.95), STIL (0.90), TIMELESS (0.91), TOPBP1 (0.91), ZWINT (0.88).